One subsystem of EMBL GEMs Maribacter antarcticus DSM 21422, a genome-scale metabolic model of Maribacter antarcticus DSM 21422: 3 reactions and 4 genes.
The model file names no subsystems; reactions are grouped by the subsystem or pathway that their identifiers have in BiGG, VMH, KEGG or MetaCyc, so a group may be only a fragment of its pathway.

reaction | equation | compartment | EC | gene rule | PMID
Acetyl-CoA synthase (propionate) | ATP + CoA + Propionate (n-C3:0) -> AMP + Propanoyl-CoA + Diphosphate | cytosol | 6.2.1.17 | WP_027077668.1 | -
Propionyl-CoA carboxylase | ATP + Bicarbonate + Propanoyl-CoA -> ADP + H+ + (S)-Methylmalonyl-CoA + Phosphate | cytosol | 6.4.1.3 | WP_027077130.1 or (WP_027077128.1 and WP_027077130.1) | -
(S)-Methylmalonate semialdehyde:NAD+ oxidoreductase (CoA-propanoylating) | CoA + NAD+ + (S)-Methylmalonate semialdehyde -> CO2 + NADH + Propanoyl-CoA | cytosol | 1.2.1.27 | WP_027078085.1 | -

Subsystem: Propanoate metabolism